Organism: Carica papaya
Source: MapMan bin assignment (PLAZA 5.0)

Genes assigned to this bin (1):
- Cpa.g.c31488

MapMan bin: RNA processing > organelle machinery > RNA modification > C-to-U RNA editing > PPR-type RNA editing factor activities > RNA editing factor (PDM2)
Identifier: 16.11.3.3.4.60
Parent bin: RNA processing > organelle machinery > RNA modification > C-to-U RNA editing > PPR-type RNA editing factor activities
